Streptomycin biosynthesis - Dermatobacter hominis
KEGG pathway dhi00521
Organism: Dermatobacter hominis (Prokaryotes > Bacteria > Actinomycetota > Dermatobacter)
Projected from a reference pathway through KEGG orthologs, so not all of it need apply to this organism.
Class: Metabolism > Biosynthesis of other secondary metabolites

Streptomycin is an aminocyclitol-aminoglycoside antibiotic produced by Streptomyces griseus. Streptomycin consists of aminocyclitol (streptidine), 6-deoxyhexose (streptose), and N-methyl-L-glucosamine moieties, which are formed by independent biosynthetic pathways. All of the moieties are derived from D-glucose. The streptidine moiety is synthesized via myo-inositol, which is then oxidized at C-1 and transaminated to give scyllo-inosamine. After phosphorylation, the compound is transamidinated by arginine. The same procedure is repeated at the C-3 position. The streptose moiety is made from D-glucose via a dTDP-glucose pathway. The exact biosynthetic route for the N-methyl-L-glucosamine moiety is unknown, though the biosynthetic gene cluster have been proposed.

dTDP-L-Rha biosynthesis, Glc-1P => dTDP-L-Rha (module M00793, complete in this genome)
1. D-Glucose 1-phosphate => dTDP-glucose. dTTP + D-Glucose 1-phosphate <=> Diphosphate + dTDP-glucose (R02328, EC 2.7.7.24). Catalysed by glucose-1-phosphate thymidylyltransferase: LH044_19855.
2. dTDP-glucose => dTDP-4-oxo-6-deoxy-D-glucose. dTDP-glucose <=> dTDP-4-oxo-6-deoxy-D-glucose + H2O (R06513, EC 4.2.1.46). Catalysed by dTDP-glucose 4,6-dehydratase: rfbB (LH044_19865).
3. dTDP-4-oxo-6-deoxy-D-glucose <=> dTDP-4-dehydro-beta-L-rhamnose (R06514, EC 5.1.3.13). Catalysed by dTDP-4-dehydrorhamnose 3,5-epimerase: LH044_19860.
4. dTDP-4-dehydro-beta-L-rhamnose => dTDP-L-rhamnose. dTDP-L-rhamnose + NADP+ <=> dTDP-4-dehydro-beta-L-rhamnose + NADPH + H+ (R02777, EC 1.1.1.133). Catalysed by dTDP-4-dehydrorhamnose reductase: LH044_05275, rfbD (LH044_19870).

Further reactions
* D-Glucose 6-phosphate <=> 1D-myo-Inositol 3-phosphate (R07324, EC 5.5.1.4). Catalysed by myo-inositol-1-phosphate synthase: LH044_09155.
* 1D-myo-Inositol 3-phosphate => myo-Inositol. 1D-myo-Inositol 3-phosphate + H2O <=> myo-Inositol + Orthophosphate (R01187, EC 3.1.3.25). Catalysed by myo-inositol-1(or 4)-monophosphatase: LH044_00080, LH044_21190.
* myo-Inositol => 2,4,6/3,5-Pentahydroxycyclohexanone. myo-Inositol + NAD+ <=> 2,4,6/3,5-Pentahydroxycyclohexanone + NADH + H+ (R01183, EC 1.1.1.18). Catalysed by myo-inositol 2-dehydrogenase / D-chiro-inositol 1-dehydrogenase: LH044_05105, LH044_17845.
* D-Glucose => D-Glucose 6-phosphate. ATP + D-Glucose <=> ADP + D-Glucose 6-phosphate (R00299, EC 2.7.1.2). Catalysed by glucokinase: LH044_00030, LH044_00135.

Compounds on the reference map, across all species
D-Glucose; D-Glucose 6-phosphate; D-Glucose 1-phosphate; myo-Inositol; Streptomycin; dTDP-4-dehydro-beta-L-rhamnose; 2,4,6/3,5-Pentahydroxycyclohexanone; dTDP-glucose; Streptidine 6-phosphate; Streptomycin 6-phosphate; 1-Amino-1-deoxy-scyllo-inositol; Dihydrostreptomycin 6-phosphate; 1-Amino-1-deoxy-scyllo-inositol 4-phosphate; 1-Guanidino-1-deoxy-scyllo-inositol 4-phosphate; 1D-1-Guanidino-3-amino-1,3-dideoxy-scyllo-inositol; dTDP-L-rhamnose; dTDP-L-dihydrostreptose; 1D-myo-Inositol 3-phosphate; 1-Guanidino-1-deoxy-scyllo-inositol; 1D-1-Guanidino-1-deoxy-3-dehydro-scyllo-inositol; O-(1->4)-alpha-L-Dihydrostreptosyl-streptidine 6-phosphate; NDP-N-methyl-L-glucosamine; N1-Amidinostreptamine 6-phosphate; dTDP-4-oxo-6-deoxy-D-glucose

Modules complete in this genome
* dTDP-L-Rha biosynthesis, Glc-1P => dTDP-L-Rha (M00793)

Related pathways
* Polyketide sugar unit biosynthesis
